Penicillin and cephalosporin biosynthesis - Streptomyces cyanogenus
KEGG pathway scyg00311
Organism: Streptomyces cyanogenus (Prokaryotes > Bacteria > Actinomycetota > Streptomyces)
Derived from the reference map by orthology, which does not show that the pathway is active here.
Class: Metabolism > Biosynthesis of other secondary metabolites

Penicillins (Penams) and cephalosporins (cephems) are beta-lactam antibiotics containing 6-aminopenicillanate (6-APA) and 7-aminocephalosporanate (7-ACA) nuclei, respectively. 6-APA and 7-ACA are key intermediates for a variety of semisynthetic penicillin and cephalosporin derivatives. Penicillins are produced only by fungi, while cephalosporins (including cephamycins) are produced by fungi and bacteria. Both antibiotics are synthesized from L-2-aminoadipate, L-cysteine and L-valine through a common pathway. It starts with the condensation of these three amino acids by the non-ribosomal peptide synthetase to form the tripeptide delta-(L-2-aminoadipyl)-L-cysteinyl-D-valine (ACV). The linear ACV tripeptide is then converted to bicyclic isopenicillin N by isopenicillin N synthase, in which the beta-lactam ring is formed. Isopenicillin N is the branch point of penicillin and cephalosporin pathways.

Reactions:
  Cephalosporin C => Deacetylcephalosporin C. Cephalosporin C + H2O <=> Deacetylcephalosporin C + Acetate (R03062, EC 3.1.1.41). Catalysed by cephalosporin-C deacetylase: axeA (S1361_03905).
  Cephalosporin C => (7R)-7-(5-Carboxy-5-oxopentanoyl)aminocephalosporinate. Cephalosporin C + H2O + Oxygen <=> (7R)-7-(5-Carboxy-5-oxopentanoyl)aminocephalosporinate + Ammonia + Hydrogen peroxide (R07400, EC 1.4.3.3). Catalysed by D-amino-acid oxidase: S1361_33185.
  Penicillin => 6-Aminopenicillanate. Penicillin + H2O <=> Carboxylate + 6-Aminopenicillanate (R02170, EC 3.5.1.11). Catalysed by penicillin G amidase: quiP (S1361_17115), acyII (S1361_19370).
  Penicillin => Penicilloic acid. Penicillin + H2O <=> Penicilloic acid (R06363, EC 3.5.2.6). Catalysed by beta-lactamase class A: blaB (S1361_36105), bla (S1361_36115).
